Organism: Mycobacterium adipatum. Proteins placed by automatic annotation (unreviewed entries).

Sub-pathway: carbamoyl phosphate from L-arginine
Step 1 of 2: arginine deiminase (EC 3.5.3.6). Genes: arcA (A7U43_25365, A0A172USW1), arcA (A7U43_18020, A0A172UVB8)
  L-arginine + H2O = L-citrulline + NH4(+) [RHEA:19597]

Pathway: L-arginine degradation via ADI pathway (amino-acid degradation) in Mycobacterium adipatum.
